Lj2g3v1757080 targets
Lotus japonicus, PlantRegMap

Method: promoter scan with the factor's binding motif, no further support

Genes with the motif in their promoter (1152):
Lj0g3v0000499, Lj0g3v0002119, Lj0g3v0003139, Lj0g3v0005029, Lj0g3v0006139, Lj0g3v0008559, Lj0g3v0009269, Lj0g3v0009729, Lj0g3v0011739, Lj0g3v0012609, Lj0g3v0013929, Lj0g3v0017219, Lj0g3v0017519, Lj0g3v0019699, Lj0g3v0020299, Lj0g3v0020329, Lj0g3v0021909, Lj0g3v0035909, Lj0g3v0036219, Lj0g3v0036529, Lj0g3v0037279, Lj0g3v0040459, Lj0g3v0042179, Lj0g3v0042189, Lj0g3v0042489,
Lj0g3v0042839, Lj0g3v0043989, Lj0g3v0045219, Lj0g3v0046839, Lj0g3v0048929, Lj0g3v0050439, Lj0g3v0050449, Lj0g3v0050579, Lj0g3v0050879, Lj0g3v0054329, Lj0g3v0054339, Lj0g3v0054719, Lj0g3v0055369, Lj0g3v0057749, Lj0g3v0057759, Lj0g3v0059449, Lj0g3v0059719, Lj0g3v0060329, Lj0g3v0061709, Lj0g3v0061719, Lj0g3v0061909, Lj0g3v0063649, Lj0g3v0063939, Lj0g3v0063949, Lj0g3v0064269,
Lj0g3v0064309, Lj0g3v0066459, Lj0g3v0066649, Lj0g3v0066719, Lj0g3v0066739, Lj0g3v0067559, Lj0g3v0067569, Lj0g3v0068559, Lj0g3v0068769, Lj0g3v0068839, Lj0g3v0071199, Lj0g3v0071209, Lj0g3v0071359, Lj0g3v0072089, Lj0g3v0072449, Lj0g3v0072659, Lj0g3v0073129, Lj0g3v0073169, Lj0g3v0073689, Lj0g3v0074429, Lj0g3v0078909, Lj0g3v0083209, Lj0g3v0084459, Lj0g3v0085179, Lj0g3v0086519,
Lj0g3v0087299, Lj0g3v0087919, Lj0g3v0088139, Lj0g3v0088149, Lj0g3v0091339, Lj0g3v0091649, Lj0g3v0091759, Lj0g3v0092509, Lj0g3v0094009, Lj0g3v0095199, Lj0g3v0096099, Lj0g3v0098589, Lj0g3v0099149, Lj0g3v0099679, Lj0g3v0099869, Lj0g3v0100099, Lj0g3v0101589, Lj0g3v0102449, Lj0g3v0103419, Lj0g3v0103729, Lj0g3v0105489, Lj0g3v0105899, Lj0g3v0106139, Lj0g3v0106509, Lj0g3v0107149,
Lj0g3v0108709, Lj0g3v0109539, Lj0g3v0109619, Lj0g3v0110469, Lj0g3v0111439, Lj0g3v0112219, Lj0g3v0112719, Lj0g3v0112739, Lj0g3v0114979, Lj0g3v0114989, Lj0g3v0115859, Lj0g3v0117669, Lj0g3v0119839, Lj0g3v0120059, Lj0g3v0120069, Lj0g3v0120289, Lj0g3v0121279, Lj0g3v0121769, Lj0g3v0121779, Lj0g3v0122099, Lj0g3v0122109, Lj0g3v0123199, Lj0g3v0123219, Lj0g3v0123919, Lj0g3v0124489,
Lj0g3v0126029, Lj0g3v0126659, Lj0g3v0126869, Lj0g3v0127179, Lj0g3v0127379, Lj0g3v0127549, Lj0g3v0128069, Lj0g3v0128559, Lj0g3v0128749, Lj0g3v0129469, Lj0g3v0130779, Lj0g3v0131719, Lj0g3v0132229, Lj0g3v0132389, Lj0g3v0133589, Lj0g3v0133849, Lj0g3v0134259, Lj0g3v0134999, Lj0g3v0135059, Lj0g3v0135339, Lj0g3v0135649, Lj0g3v0136319, Lj0g3v0136709, Lj0g3v0136899, Lj0g3v0137099,
Lj0g3v0137219, Lj0g3v0140839, Lj0g3v0140849, Lj0g3v0141749, Lj0g3v0142069, Lj0g3v0143989, Lj0g3v0144089, Lj0g3v0144929, Lj0g3v0145249, Lj0g3v0145279, Lj0g3v0145379, Lj0g3v0145499, Lj0g3v0145679, Lj0g3v0146109, Lj0g3v0146639, Lj0g3v0146869, Lj0g3v0147739, Lj0g3v0147829, Lj0g3v0148279, Lj0g3v0149019, Lj0g3v0150399, Lj0g3v0151049, Lj0g3v0151719, Lj0g3v0152749, Lj0g3v0153189,
Lj0g3v0154259, Lj0g3v0155009, Lj0g3v0157559, Lj0g3v0159469, Lj0g3v0160559, Lj0g3v0160779, Lj0g3v0164909, Lj0g3v0164969, Lj0g3v0164979, Lj0g3v0165339, Lj0g3v0166379, Lj0g3v0166979, Lj0g3v0168599, Lj0g3v0169769, Lj0g3v0170079, Lj0g3v0170189, Lj0g3v0170609, Lj0g3v0170759, Lj0g3v0171059, Lj0g3v0175019, Lj0g3v0178459, Lj0g3v0178799, Lj0g3v0179149, Lj0g3v0181009, Lj0g3v0184429,
Lj0g3v0185299, Lj0g3v0185739, Lj0g3v0185799, Lj0g3v0186149, Lj0g3v0186679, Lj0g3v0187829, Lj0g3v0189099, Lj0g3v0190849, Lj0g3v0192969, Lj0g3v0193149, Lj0g3v0193919, Lj0g3v0195639, Lj0g3v0196359, Lj0g3v0198039, Lj0g3v0199159, Lj0g3v0199439, Lj0g3v0199479, Lj0g3v0199739, Lj0g3v0199749, Lj0g3v0200269, Lj0g3v0200399, Lj0g3v0200859, Lj0g3v0203089, Lj0g3v0203479, Lj0g3v0203499,
Lj0g3v0204149, Lj0g3v0205089, Lj0g3v0205819, Lj0g3v0209219, Lj0g3v0211569, Lj0g3v0213209, Lj0g3v0213909, Lj0g3v0214029, Lj0g3v0214729, Lj0g3v0214989, Lj0g3v0218209, Lj0g3v0219599, Lj0g3v0224019, Lj0g3v0225139, Lj0g3v0225699, Lj0g3v0225789, Lj0g3v0226439, Lj0g3v0227909, Lj0g3v0229649, Lj0g3v0229739, Lj0g3v0230739, Lj0g3v0231229, Lj0g3v0232579, Lj0g3v0234769, Lj0g3v0236029,
Lj0g3v0236699, Lj0g3v0237619, Lj0g3v0237729, Lj0g3v0237789, Lj0g3v0239189, Lj0g3v0240859, Lj0g3v0241289, Lj0g3v0241599, Lj0g3v0241889, Lj0g3v0242929, Lj0g3v0243319, Lj0g3v0243609, Lj0g3v0246749, Lj0g3v0246979, Lj0g3v0246989, Lj0g3v0247219, Lj0g3v0247429, Lj0g3v0247669, Lj0g3v0247749, Lj0g3v0248899, Lj0g3v0250049, Lj0g3v0250079, Lj0g3v0250089, Lj0g3v0250529, Lj0g3v0250539,
Lj0g3v0250949, Lj0g3v0251359, Lj0g3v0252259, Lj0g3v0252839, Lj0g3v0252929, Lj0g3v0253979, Lj0g3v0254459, Lj0g3v0255059, Lj0g3v0255069, Lj0g3v0255249, Lj0g3v0255989, Lj0g3v0257189, Lj0g3v0258989, Lj0g3v0259139, Lj0g3v0259169, Lj0g3v0260109, Lj0g3v0261609, Lj0g3v0261619, Lj0g3v0261629, Lj0g3v0261759, Lj0g3v0261979, Lj0g3v0264339, Lj0g3v0264809, Lj0g3v0266889, Lj0g3v0268219,
Lj0g3v0268239, Lj0g3v0269019, Lj0g3v0270259, Lj0g3v0271069, Lj0g3v0271989, Lj0g3v0272349, Lj0g3v0272559, Lj0g3v0273269, Lj0g3v0273339, Lj0g3v0273409, Lj0g3v0273429, Lj0g3v0273439, Lj0g3v0273759, Lj0g3v0274029, Lj0g3v0274399, Lj0g3v0274449, Lj0g3v0274859, Lj0g3v0275829, Lj0g3v0277499, Lj0g3v0278179, Lj0g3v0278429, Lj0g3v0278779, Lj0g3v0279479, Lj0g3v0280289, Lj0g3v0281999,
Lj0g3v0282619, Lj0g3v0283969, Lj0g3v0284589, Lj0g3v0286579, Lj0g3v0286909, Lj0g3v0286929, Lj0g3v0287429, Lj0g3v0287559, Lj0g3v0287969, Lj0g3v0288649, Lj0g3v0288659, Lj1g3v0013380, Lj1g3v0037720, Lj1g3v0037730, Lj1g3v0037740, Lj1g3v0047820, Lj1g3v0052400, Lj1g3v0052550, Lj1g3v0084960, Lj1g3v0112720, Lj1g3v0250050, Lj1g3v0264230, Lj1g3v0296920, Lj1g3v0396980, Lj1g3v0411490,
Lj1g3v0411500, Lj1g3v0415280, Lj1g3v0415790, Lj1g3v0415800, Lj1g3v0415840, Lj1g3v0450110, Lj1g3v0558030, Lj1g3v0569300, Lj1g3v0683890, Lj1g3v0775800, Lj1g3v0814970, Lj1g3v0838120, Lj1g3v0841510, Lj1g3v0862950, Lj1g3v0913250, Lj1g3v0913280, Lj1g3v0935410, Lj1g3v1008910, Lj1g3v1008930, Lj1g3v1030170, Lj1g3v1076690, Lj1g3v1077830, Lj1g3v1091000, Lj1g3v1112800, Lj1g3v1185640,
Lj1g3v1287010, Lj1g3v1290490, Lj1g3v1356800, Lj1g3v1376640, Lj1g3v1382030, Lj1g3v1399210, Lj1g3v1421330, Lj1g3v1421340, Lj1g3v1486350, Lj1g3v1502590, Lj1g3v1562490, Lj1g3v1584670, Lj1g3v1686660, Lj1g3v1786310, Lj1g3v1820900, Lj1g3v1931390, Lj1g3v1932790, Lj1g3v1932800, Lj1g3v2001880, Lj1g3v2035120, Lj1g3v2035210, Lj1g3v2035220, Lj1g3v2036400, Lj1g3v2036660, Lj1g3v2093180,
Lj1g3v2093260, Lj1g3v2095610, Lj1g3v2095740, Lj1g3v2095820, Lj1g3v2096130, Lj1g3v2156620, Lj1g3v2156630, Lj1g3v2268380, Lj1g3v2268390, Lj1g3v2281670, Lj1g3v2292790, Lj1g3v2326650, Lj1g3v2326660, Lj1g3v2327870, Lj1g3v2372260, Lj1g3v2447050, Lj1g3v2492550, Lj1g3v2512710, Lj1g3v2512720, Lj1g3v2533780, Lj1g3v2533800, Lj1g3v2534970, Lj1g3v2582280, Lj1g3v2610300, Lj1g3v2624870,
Lj1g3v2626020, Lj1g3v2626030, Lj1g3v2627630, Lj1g3v2671420, Lj1g3v2693760, Lj1g3v2808140, Lj1g3v2822720, Lj1g3v2883850, Lj1g3v2896000, Lj1g3v2896100, Lj1g3v2941800, Lj1g3v2977080, Lj1g3v2994540, Lj1g3v3022270, Lj1g3v3053810, Lj1g3v3077220, Lj1g3v3105150, Lj1g3v3138980, Lj1g3v3220260, Lj1g3v3256700, Lj1g3v3300050, Lj1g3v3311110, Lj1g3v3311120, Lj1g3v3329650, Lj1g3v3330210,
Lj1g3v3330250, Lj1g3v3343840, Lj1g3v3343890, Lj1g3v3354070, Lj1g3v3384660, Lj1g3v3389020, Lj1g3v3438960, Lj1g3v3443810, Lj1g3v3456450, Lj1g3v3466030, Lj1g3v3580540, Lj1g3v3592760, Lj1g3v3641920, Lj1g3v3642090, Lj1g3v3690100, Lj1g3v3690190, Lj1g3v3717010, Lj1g3v3750630, Lj1g3v3847330, Lj1g3v3891900, Lj1g3v3892040, Lj1g3v3904460, Lj1g3v3904480, Lj1g3v3948190, Lj1g3v3948200,
Lj1g3v3948270, Lj1g3v3974840, Lj1g3v3974990, Lj1g3v3975270.2, Lj1g3v3975710, Lj1g3v3975870, Lj1g3v3981460, Lj1g3v4027130, Lj1g3v4059030, Lj1g3v4059040, Lj1g3v4080580, Lj1g3v4083180, Lj1g3v4093240, Lj1g3v4093510, Lj1g3v4141680, Lj1g3v4144880, Lj1g3v4251180, Lj1g3v4263350, Lj1g3v4288740, Lj1g3v4317470, Lj1g3v4317490, Lj1g3v4317500, Lj1g3v4404370, Lj1g3v4434280, Lj1g3v4434290,
Lj1g3v4483390, Lj1g3v4528350, Lj1g3v4578620, Lj1g3v4579230, Lj1g3v4591010, Lj1g3v4647660, Lj1g3v4669290, Lj1g3v4669310, Lj1g3v4699660, Lj1g3v4721710, Lj1g3v4721720, Lj1g3v4721730, Lj1g3v4722780, Lj1g3v4764490, Lj1g3v4764550, Lj1g3v4764570, Lj1g3v4764670, Lj1g3v4765140, Lj1g3v4807420, Lj1g3v4830430, Lj1g3v4863020, Lj1g3v4875630, Lj1g3v4912200, Lj1g3v4916340, Lj1g3v4921050,
Lj1g3v4931360, Lj1g3v4931380, Lj1g3v4931500, Lj1g3v4941820, Lj1g3v4954920, Lj1g3v4955010, Lj1g3v4959920, Lj1g3v4998500, Lj1g3v4999570, Lj1g3v5032340, Lj1g3v5034620, Lj1g3v5060610, Lj1g3v5060940, Lj1g3v5061050, Lj2g3v0010340, Lj2g3v0025880, Lj2g3v0104810, Lj2g3v0167030, Lj2g3v0195540, Lj2g3v0227090, Lj2g3v0227100, Lj2g3v0462510, Lj2g3v0462540, Lj2g3v0520130, Lj2g3v0522200,
Lj2g3v0523310, Lj2g3v0523330, Lj2g3v0548910, Lj2g3v0621540, Lj2g3v0632060, Lj2g3v0632800, Lj2g3v0635670, Lj2g3v0635770, Lj2g3v0635780, Lj2g3v0636080, Lj2g3v0636090, Lj2g3v0658200, Lj2g3v0661690, Lj2g3v0691420, Lj2g3v0694610, Lj2g3v0777150, Lj2g3v0777350, Lj2g3v0852050, Lj2g3v0876710, Lj2g3v0878780, Lj2g3v0891260, Lj2g3v0919460, Lj2g3v1002550, Lj2g3v1002670, Lj2g3v1002680,
Lj2g3v1012870, Lj2g3v1014170, Lj2g3v1014190, Lj2g3v1022160, Lj2g3v1022220, Lj2g3v1022790, Lj2g3v1034750, Lj2g3v1068380, Lj2g3v1069340, Lj2g3v1172280, Lj2g3v1182840, Lj2g3v1193020, Lj2g3v1196540, Lj2g3v1196750, Lj2g3v1198830, Lj2g3v1198840, Lj2g3v1199990, Lj2g3v1201210, Lj2g3v1203460, Lj2g3v1215580, Lj2g3v1239960, Lj2g3v1242220, Lj2g3v1277420, Lj2g3v1277780, Lj2g3v1339020,
Lj2g3v1414980, Lj2g3v1436890, Lj2g3v1436900, Lj2g3v1467940, Lj2g3v1468090, Lj2g3v1468590, Lj2g3v1472930, Lj2g3v1536210, Lj2g3v1549960, Lj2g3v1549970, Lj2g3v1550210, Lj2g3v1550470, Lj2g3v1560870, Lj2g3v1670810, Lj2g3v1670900, Lj2g3v1691060, Lj2g3v1695260, Lj2g3v1728860, Lj2g3v1733390, Lj2g3v1734650, Lj2g3v1734810, Lj2g3v1827290, Lj2g3v1828460, Lj2g3v1828610, Lj2g3v1848200,
Lj2g3v1890900, Lj2g3v1892030, Lj2g3v1903290, Lj2g3v1925630, Lj2g3v1932940, Lj2g3v1952980, Lj2g3v1966120, Lj2g3v2001840, Lj2g3v2002230, Lj2g3v2002810, Lj2g3v2002960, Lj2g3v2087640, Lj2g3v2088170, Lj2g3v2101910, Lj2g3v2103050, Lj2g3v2124860, Lj2g3v2147480, Lj2g3v2148520, Lj2g3v2149650, Lj2g3v2171840, Lj2g3v2183220, Lj2g3v2209750, Lj2g3v2220820, Lj2g3v2256310, Lj2g3v2277520,
Lj2g3v2292680, Lj2g3v2351500, Lj2g3v2411360, Lj2g3v2447110, Lj2g3v2572310, Lj2g3v2574470, Lj2g3v2748780, Lj2g3v2771140, Lj2g3v2795600, Lj2g3v2807740, Lj2g3v2817760, Lj2g3v2831890, Lj2g3v2843130, Lj2g3v2855970, Lj2g3v2879520, Lj2g3v2899810, Lj2g3v2904760, Lj2g3v2985970, Lj2g3v2986010, Lj2g3v3022770, Lj2g3v3059680, Lj2g3v3086590, Lj2g3v3108390, Lj2g3v3149640, Lj2g3v3163950,
Lj2g3v3245770, Lj2g3v3260100, Lj2g3v3315650, Lj2g3v3315660, Lj2g3v3318990, Lj2g3v3337530, Lj2g3v3337540, Lj2g3v3337620, Lj2g3v3361930, Lj3g3v0105870, Lj3g3v0223050, Lj3g3v0260450, Lj3g3v0271550, Lj3g3v0275700, Lj3g3v0304800, Lj3g3v0312140, Lj3g3v0313150, Lj3g3v0394900, Lj3g3v0423950, Lj3g3v0428500, Lj3g3v0449850, Lj3g3v0461040, Lj3g3v0465910, Lj3g3v0510910, Lj3g3v0550720,
Lj3g3v0563890, Lj3g3v0598480, Lj3g3v0599530, Lj3g3v0640390, Lj3g3v0642480, Lj3g3v0730310, Lj3g3v0754980, Lj3g3v0807610, Lj3g3v0821360, Lj3g3v0821370, Lj3g3v0824680, Lj3g3v0825070, Lj3g3v0928110, Lj3g3v0937810, Lj3g3v0948220, Lj3g3v0948230, Lj3g3v0951080, Lj3g3v0965540, Lj3g3v0965630, Lj3g3v0966360, Lj3g3v0966440, Lj3g3v1015540, Lj3g3v1061410, Lj3g3v1061420, Lj3g3v1101580,
Lj3g3v1113180, Lj3g3v1132460, Lj3g3v1132470, Lj3g3v1132590, Lj3g3v1237670, Lj3g3v1261040, Lj3g3v1261060, Lj3g3v1261210, Lj3g3v1309560, Lj3g3v1309570, Lj3g3v1314810, Lj3g3v1338000, Lj3g3v1340370, Lj3g3v1365890, Lj3g3v1378160, Lj3g3v1404020, Lj3g3v1404190, Lj3g3v1421790, Lj3g3v1423980, Lj3g3v1631820, Lj3g3v1652390, Lj3g3v1662440, Lj3g3v1665980, Lj3g3v1680410, Lj3g3v1749380,
Lj3g3v1789010, Lj3g3v1789240, Lj3g3v1789250, Lj3g3v1810530, Lj3g3v1855700, Lj3g3v1906610, Lj3g3v1933120, Lj3g3v1953510, Lj3g3v1957870, Lj3g3v2038850, Lj3g3v2054410, Lj3g3v2060630, Lj3g3v2138250, Lj3g3v2174780, Lj3g3v2210350, Lj3g3v2213640, Lj3g3v2247090, Lj3g3v2318220, Lj3g3v2318320, Lj3g3v2416360, Lj3g3v2476550, Lj3g3v2479890, Lj3g3v2575860, Lj3g3v2575950, Lj3g3v2576320,
Lj3g3v2576760, Lj3g3v2576870, Lj3g3v2633520, Lj3g3v2661080, Lj3g3v2661100, Lj3g3v2661110, Lj3g3v2661120, Lj3g3v2661130, Lj3g3v2661140, Lj3g3v2661150, Lj3g3v2692980, Lj3g3v2692990, Lj3g3v2693310, Lj3g3v2693460, Lj3g3v2735160, Lj3g3v2736200, Lj3g3v2737540, Lj3g3v2812190, Lj3g3v2838500, Lj3g3v2888330, Lj3g3v2890760, Lj3g3v2890770, Lj3g3v2949660, Lj3g3v2971760, Lj3g3v2996100,
Lj3g3v3006220, Lj3g3v3006340, Lj3g3v3054430, Lj3g3v3054560, Lj3g3v3085600, Lj3g3v3085700, Lj3g3v3085710, Lj3g3v3213210, Lj3g3v3236640, Lj3g3v3236670, Lj3g3v3236840, Lj3g3v3302760, Lj3g3v3336230, Lj3g3v3336250, Lj3g3v3338240, Lj3g3v3360930, Lj3g3v3386670, Lj3g3v3386680, Lj3g3v3500120, Lj3g3v3523890, Lj3g3v3579350, Lj3g3v3639040, Lj3g3v3653440, Lj3g3v3653450, Lj3g3v3690000,
Lj3g3v3700140, Lj3g3v3736610, Lj3g3v3747730, Lj3g3v3752280, Lj3g3v3752310, Lj4g3v0094940, Lj4g3v0095240, Lj4g3v0098330, Lj4g3v0109400, Lj4g3v0119990, Lj4g3v0166400, Lj4g3v0258640, Lj4g3v0285420, Lj4g3v0285490, Lj4g3v0286050, Lj4g3v0335810, Lj4g3v0336470, Lj4g3v0338120, Lj4g3v0338510, Lj4g3v0363530, Lj4g3v0409460, Lj4g3v0409500, Lj4g3v0450450, Lj4g3v0484010, Lj4g3v0485690,
Lj4g3v0486450, Lj4g3v0506920, Lj4g3v0548820, Lj4g3v0575010, Lj4g3v0575380, Lj4g3v0585750, Lj4g3v0620070, Lj4g3v0643810, Lj4g3v0668360, Lj4g3v0684200, Lj4g3v0768420, Lj4g3v0819980, Lj4g3v0961100, Lj4g3v0998920, Lj4g3v0998970, Lj4g3v1024160, Lj4g3v1072340, Lj4g3v1073530, Lj4g3v1108060, Lj4g3v1151760, Lj4g3v1155560, Lj4g3v1188700, Lj4g3v1188710, Lj4g3v1273520, Lj4g3v1273900,
Lj4g3v1327580, Lj4g3v1334730, Lj4g3v1334740, Lj4g3v1335130, Lj4g3v1386900, Lj4g3v1388970, Lj4g3v1399920, Lj4g3v1440830, Lj4g3v1440880, Lj4g3v1453020, Lj4g3v1489330, Lj4g3v1499370, Lj4g3v1499400, Lj4g3v1586920, Lj4g3v1687540, Lj4g3v1736140, Lj4g3v1771590, Lj4g3v1880730, Lj4g3v1881140, Lj4g3v1881350, Lj4g3v1881380, Lj4g3v1881770, Lj4g3v1881910, Lj4g3v1936580, Lj4g3v1968830,
Lj4g3v2016190, Lj4g3v2120350, Lj4g3v2174010, Lj4g3v2179310, Lj4g3v2192510, Lj4g3v2215310, Lj4g3v2215400, Lj4g3v2253580, Lj4g3v2263840, Lj4g3v2263850, Lj4g3v2296130, Lj4g3v2309280, Lj4g3v2309290, Lj4g3v2313510, Lj4g3v2313530, Lj4g3v2313730, Lj4g3v2374800, Lj4g3v2374810, Lj4g3v2400800, Lj4g3v2400830, Lj4g3v2422640, Lj4g3v2436040, Lj4g3v2573850, Lj4g3v2576090, Lj4g3v2592460,
Lj4g3v2603750, Lj4g3v2604100, Lj4g3v2604110, Lj4g3v2604610, Lj4g3v2618250, Lj4g3v2666330, Lj4g3v2727200, Lj4g3v2754330, Lj4g3v2787000, Lj4g3v2801600, Lj4g3v2820040, Lj4g3v2820070, Lj4g3v2820080, Lj4g3v2827870, Lj4g3v2827890, Lj4g3v2882060, Lj4g3v2928720, Lj4g3v2928730, Lj4g3v2962370, Lj4g3v3002530, Lj4g3v3014400, Lj4g3v3014730, Lj4g3v3015040, Lj4g3v3015190, Lj4g3v3020530,
Lj4g3v3043930, Lj4g3v3055160, Lj4g3v3071590, Lj4g3v3099520, Lj4g3v3113820, Lj4g3v3114720, Lj4g3v3116180, Lj5g3v0002050, Lj5g3v0035500, Lj5g3v0035510, Lj5g3v0067710, Lj5g3v0067720, Lj5g3v0067750, Lj5g3v0089500, Lj5g3v0110930, Lj5g3v0122120, Lj5g3v0122130, Lj5g3v0122150, Lj5g3v0196930, Lj5g3v0254500, Lj5g3v0255520, Lj5g3v0278010, Lj5g3v0278020, Lj5g3v0278030, Lj5g3v0279090,
Lj5g3v0279280, Lj5g3v0279290, Lj5g3v0296040, Lj5g3v0308410, Lj5g3v0308790, Lj5g3v0310260, Lj5g3v0405040, Lj5g3v0473560, Lj5g3v0508230, Lj5g3v0510710, Lj5g3v0528660, Lj5g3v0528840, Lj5g3v0529160, Lj5g3v0529180, Lj5g3v0529210, Lj5g3v0550200, Lj5g3v0552240, Lj5g3v0554400, Lj5g3v0611980, Lj5g3v0614860, Lj5g3v0615290, Lj5g3v0626880, Lj5g3v0629150, Lj5g3v0630270, Lj5g3v0642600,
Lj5g3v0657170, Lj5g3v0659440, Lj5g3v0670110, Lj5g3v0670530, Lj5g3v0670830, Lj5g3v0681140, Lj5g3v0692300, Lj5g3v0711170, Lj5g3v0803050, Lj5g3v0843440, Lj5g3v0875230, Lj5g3v0962910, Lj5g3v0963210, Lj5g3v0977300, Lj5g3v0998630, Lj5g3v1004430, Lj5g3v1062470, Lj5g3v1130690, Lj5g3v1170920, Lj5g3v1176950, Lj5g3v1206610, Lj5g3v1208340, Lj5g3v1290160, Lj5g3v1301180, Lj5g3v1412890,
Lj5g3v1412990, Lj5g3v1426530, Lj5g3v1427750, Lj5g3v1430030, Lj5g3v1494580, Lj5g3v1494590, Lj5g3v1498190, Lj5g3v1516760, Lj5g3v1548860, Lj5g3v1548900, Lj5g3v1550010, Lj5g3v1615800, Lj5g3v1631070, Lj5g3v1692570, Lj5g3v1697110, Lj5g3v1697120, Lj5g3v1697840, Lj5g3v1698890, Lj5g3v1698900, Lj5g3v1699390, Lj5g3v1853080, Lj5g3v1853090, Lj5g3v1853180, Lj5g3v1864540, Lj5g3v1865710,
Lj5g3v1875210, Lj5g3v1913730, Lj5g3v1913740, Lj5g3v1938430.2, Lj5g3v1949820, Lj5g3v1988740, Lj5g3v2013660, Lj5g3v2029600, Lj5g3v2045460, Lj5g3v2045490, Lj5g3v2046130, Lj5g3v2058560, Lj5g3v2063110, Lj5g3v2112320, Lj5g3v2147190, Lj5g3v2147200, Lj5g3v2152690, Lj5g3v2152700, Lj5g3v2166040, Lj5g3v2166080, Lj5g3v2179660, Lj5g3v2183640, Lj5g3v2217200, Lj5g3v2220310, Lj5g3v2221340,
Lj5g3v2240760, Lj5g3v2240770, Lj5g3v2240780, Lj5g3v2258350, Lj5g3v2292610, Lj6g3v0156170, Lj6g3v0214740, Lj6g3v0217180, Lj6g3v0227600, Lj6g3v0290880, Lj6g3v0353770, Lj6g3v0378000, Lj6g3v0483980, Lj6g3v0483990, Lj6g3v0484090, Lj6g3v0485180, Lj6g3v0519480, Lj6g3v0523890, Lj6g3v0607140, Lj6g3v0647470, Lj6g3v0727640, Lj6g3v0778670, Lj6g3v0779840, Lj6g3v0815660, Lj6g3v0815700,
Lj6g3v0830430, Lj6g3v0859010, Lj6g3v0919860, Lj6g3v0920980, Lj6g3v0938220, Lj6g3v0938230, Lj6g3v0984690, Lj6g3v1028700, Lj6g3v1065910, Lj6g3v1065960, Lj6g3v1065970, Lj6g3v1066030, Lj6g3v1077240, Lj6g3v1078660, Lj6g3v1090120, Lj6g3v1093440, Lj6g3v1094760, Lj6g3v1094770, Lj6g3v1104940, Lj6g3v1138630, Lj6g3v1162830, Lj6g3v1176160, Lj6g3v1191160, Lj6g3v1201180, Lj6g3v1201370,
Lj6g3v1211820, Lj6g3v1370730, Lj6g3v1382190, Lj6g3v1416980, Lj6g3v1491480, Lj6g3v1513640, Lj6g3v1694960, Lj6g3v1708390, Lj6g3v1709520, Lj6g3v1753240, Lj6g3v1753270, Lj6g3v1787850, Lj6g3v1787860, Lj6g3v1838430, Lj6g3v1878770, Lj6g3v1901370, Lj6g3v1946420, Lj6g3v1966580, Lj6g3v2006210, Lj6g3v2006630, Lj6g3v2044700, Lj6g3v2078010, Lj6g3v2118950, Lj6g3v2218480, Lj6g3v2218770,
Lj6g3v2245600, Ljchlorog3v0013320
